Type I polyketide structures - Spiractinospora alimapuensis
KEGG pathway saiu01052
Organism: Spiractinospora alimapuensis (Prokaryotes > Bacteria > Actinomycetota > Spiractinospora)
The steps and any description are KEGG's general ones. This genome's genes are matched to them by orthology.
Class: Metabolism > Metabolism of terpenoids and polyketides

[Genes]
- J4H86_01025: 3-hydroxyacyl-CoA dehydrogenase family protein [K16024]
- J4H86_01030: acyl carrier protein [K16025]
- J4H86_01035: acyl-CoA dehydrogenase family protein [K16026; EC 1.2.99.11]
- J4H86_01040: HAD-IIIC family phosphatase [K16027]
